Serine biosynthesis in Vibrio parahaemolyticus RIMD 2210633 RIMD 2210633 sub RIMD 2210633

Genome GCF_000196095.1 (Gammaproteobacteria); 4 of 4 orthologous groups present.

- SerA, Phosphoglycerate dehydrogenase (COG0111; EC 1.1.1.95): VP_RS10650 (WP_005494418.1, 377 aa), VP_RS12615 (WP_005482463.1, 410 aa), VP_RS14375 (WP_005456455.1, 307 aa)
- SerC, Phosphoserine aminotransferase (COG1932; EC 2.6.1.52): VP_RS06050 (WP_005456169.1, 364 aa)
- SerB, Phosphoserine phosphatase (COG0560; EC 3.1.3.3): VP_RS02985 (WP_005483085.1, 326 aa), VP_RS11790 (WP_005481549.1, 326 aa), VP_RS15695 (WP_005482817.1, 206 aa), VP_RS16915 (WP_005479924.1, 219 aa), VP_RS18530 (WP_005477561.1, 327 aa)
- GlyA, Glycine/serine hydroxymethyltransferase (COG0112; EC 2.1.2.1): VP_RS03430 (WP_005479594.1, 416 aa), VP_RS19025 (WP_005478453.1, 431 aa)
